L-phenylalanine biosynthesis in Stappia sediminis

Class: Amino-acid biosynthesis. Proteins placed by automatic annotation (unreviewed entries).

Sub-pathway: phenylpyruvate from prephenate
Step 1 of 1: prephenate dehydratase (EC 4.2.1.51). Genes: GR183_18085 (A0A7X3LXG5)
  prephenate + H(+) = 3-phenylpyruvate + CO2 + H2O [RHEA:21648]
